Organism: Actinomyces radicidentis. Proteins placed by automatic annotation (unreviewed entries).

Sub-pathway: (4-hydroxyphenyl)pyruvate from prephenate (NAD(+) route)
Step 1 of 1: prephenate dehydrogenase (EC 1.3.1.12). Genes: AXF14_10930 (A0A109W319)
  prephenate + NAD(+) = 3-(4-hydroxyphenyl)pyruvate + CO2 + NADH [RHEA:13869]

Pathway: L-tyrosine biosynthesis (amino-acid biosynthesis) in Actinomyces radicidentis.
